Phytohormone action > cytokinin > conjugation and degradation
Chenopodium quinoa, MapMan bin assignment (PLAZA 5.0)

Identifier: 11.4.3
Parent bin: Phytohormone action > cytokinin
Child terms with annotated genes: Phytohormone action > cytokinin > conjugation and degradation > UDP-dependent glycosyl transferase (29); Phytohormone action > cytokinin > conjugation and degradation > cytokinin dehydrogenase (12)

Phytohormone action > cytokinin > conjugation and degradation > UDP-dependent glycosyl transferase (29):
AUR62024493 AUR62024488 LOC110707324 AUR62024490 LOC110707326 AUR62036704 AUR62026100 AUR62024485 AUR62026080 LOC110725617 AUR62024492 AUR62024489 AUR62024483 LOC110707325 AUR62024484 AUR62024481 LOC110707314 LOC110707342 AUR62024496 LOC110707316 LOC110707317 AUR62019373 AUR62026076 AUR62026074 AUR62026075
AUR62024497 LOC110707182 AUR62026068 AUR62024495

Phytohormone action > cytokinin > conjugation and degradation > cytokinin dehydrogenase (12):
LOC110704399, AUR62024522, LOC110712896, LOC110724757, LOC110723287, LOC110710152, LOC110694024, LOC110712034, LOC110705378, LOC110707353, LOC110716608, LOC110683076
